Organism: Christiangramia fulva. Proteins placed by automatic annotation (unreviewed entries).

Member: phosphatidylglycerol--prolipoprotein diacylglyceryl transferase (EC 2.5.1.145). Genes: lgt (C7S20_01675, A0A2R3Z1D6)
  L-cysteinyl-[prolipoprotein] + a 1,2-diacyl-sn-glycero-3-phospho-(1'-sn-glycerol) = an S-1,2-diacyl-sn-glyceryl-L-cysteinyl-[prolipoprotein] + sn-glycerol 1-phosphate + H(+) [RHEA:56712]

Pathway: lipoprotein biosynthesis (diacylglyceryl transfer) (protein modification) in Christiangramia fulva.
